Organism: Phanerochaete carnosa HHB-10118-sp. Proteins placed by automatic annotation (unreviewed entries).

Other members. Genes: PHACADRAFT_31406 (K5VY91)

Pathway: IMP biosynthesis via salvage pathway (purine metabolism) in Phanerochaete carnosa HHB-10118-sp.
